7,8-dihydroneopterin triphosphate biosynthesis in Pseudolabrys taiwanensis

Class: Cofactor biosynthesis. Proteins placed by automatic annotation (unreviewed entries).

Sub-pathway: 7,8-dihydroneopterin triphosphate from GTP
Step 1 of 1: GTP cyclohydrolase I (EC 3.5.4.16). Genes: folE (DW352_02495, A0A345ZRD7)
  GTP + H2O = 7,8-dihydroneopterin 3'-triphosphate + formate + H(+) [RHEA:17473]
